A KEGG organism pathway
Organism: Thalassoglobus polymorphus (Prokaryotes > Bacteria > Planctomycetota > Thalassoglobus)
Genes are placed on KEGG's reference pathway by orthology. The organism may not use every step.

Reaction sequence 1 (genes listed for only part of it):
Step 1: UDP-N-acetyl-alpha-D-glucosamine => UDP-3-O-(3-hydroxytetradecanoyl)-N-acetylglucosamine. (3R)-3-Hydroxytetradecanoyl-[acyl-carrier protein] + UDP-N-acetyl-alpha-D-glucosamine <=> Acyl-carrier protein + UDP-3-O-(3-hydroxytetradecanoyl)-N-acetylglucosamine (R04567, EC 2.3.1.129). Catalysed by UDP-N-acetylglucosamine acyltransferase: lpxA (Mal48_09810).
Step 2: UDP-3-O-(3-hydroxytetradecanoyl)-N-acetylglucosamine => UDP-3-O-(3-hydroxytetradecanoyl)-D-glucosamine. UDP-3-O-(3-hydroxytetradecanoyl)-N-acetylglucosamine + H2O <=> UDP-3-O-(3-hydroxytetradecanoyl)-D-glucosamine + Acetate (R04587, EC 3.5.1.108). Catalysed by UDP-3-O-[3-hydroxymyristoyl] N-acetylglucosamine deacetylase: lpxC (Mal48_09820).
Step 3: UDP-3-O-(3-hydroxytetradecanoyl)-D-glucosamine => UDP-2,3-bis(3-hydroxytetradecanoyl)glucosamine. UDP-3-O-(3-hydroxytetradecanoyl)-D-glucosamine + (3R)-3-Hydroxytetradecanoyl-[acyl-carrier protein] <=> UDP-2,3-bis(3-hydroxytetradecanoyl)glucosamine + Acyl-carrier protein (R04550, EC 2.3.1.191). Catalysed by UDP-3-O-[3-hydroxymyristoyl] glucosamine N-acyltransferase: lpxD (Mal48_37730).
Step 4: UDP-2,3-bis(3-hydroxytetradecanoyl)glucosamine => Lipid X. UDP-2,3-bis(3-hydroxytetradecanoyl)glucosamine + H2O <=> UMP + Lipid X (R04549, EC 3.6.1.54). Catalysed by UDP-2,3-diacylglucosamine hydrolase: Mal48_37750.
Step 5: UDP-2,3-bis(3-hydroxytetradecanoyl)glucosamine + Lipid X => Lipid A disaccharide. UDP-2,3-bis(3-hydroxytetradecanoyl)glucosamine + Lipid X <=> UDP + Lipid A disaccharide (R04606, EC 2.4.1.182). Catalysed by lipid-A-disaccharide synthase: Mal48_35080.
Step 6: Lipid A disaccharide => 2,3,2'3'-Tetrakis(3-hydroxytetradecanoyl)-D-glucosaminyl-1,6-beta-D-glucosamine 1,4'-bisphosphate. ATP + Lipid A disaccharide <=> ADP + 2,3,2'3'-Tetrakis(3-hydroxytetradecanoyl)-D-glucosaminyl-1,6-beta-D-glucosamine 1,4'-bisphosphate (R04657, EC 2.7.1.130). Catalysed by tetraacyldisaccharide 4'-kinase: lpxK (Mal48_03300).
Step 7: 2,3,2'3'-Tetrakis(3-hydroxytetradecanoyl)-D-glucosaminyl-1,6-beta-D-glucosamine 1,4'-bisphosphate => 3-Deoxy-D-manno-octulosonyl-lipid IV(A). 2,3,2'3'-Tetrakis(3-hydroxytetradecanoyl)-D-glucosaminyl-1,6-beta-D-glucosamine 1,4'-bisphosphate + CMP-3-deoxy-D-manno-octulosonate <=> 3-Deoxy-D-manno-octulosonyl-lipid IV(A) + CMP (R04658, EC 2.4.99.12). Catalysed by 3-deoxy-D-manno-octulosonic-acid transferase: waaA (Mal48_40790).
Step 8: 3-Deoxy-D-manno-octulosonyl-lipid IV(A) => KDO2-lipid IVA. 3-Deoxy-D-manno-octulosonyl-lipid IV(A) + CMP-3-deoxy-D-manno-octulosonate <=> KDO2-lipid IVA + CMP (R05074, EC 2.4.99.13). Catalysed by 3-deoxy-D-manno-octulosonic-acid transferase: waaA.
Step 9: KDO2-lipid IVA => Lauroyl-KDO2-lipid IV(A). Dodecanoyl-[acyl-carrier protein] + KDO2-lipid IVA <=> Lauroyl-KDO2-lipid IV(A) + Acyl-carrier protein (R05146, EC 2.3.1.241). Catalysed by Kdo2-lipid IVA lauroyltransferase/acyltransferase: Mal48_21310.
Step 10: Lauroyl-KDO2-lipid IV(A) => KDO2-lipid A. Reaction R05075. No gene is listed for this step.

Further reactions:
Octadecanoyl-[acyl-carrier protein] + H. pylori KDO2-lipid IVA <=> Stearoyl-KDO2-lipid IVA + Acyl-carrier protein (R12193, EC 2.3.1.-). Catalysed by Kdo2-lipid IVA lauroyltransferase/acyltransferase: Mal48_21310.
3-Deoxy-D-manno-octulosonyl-lipid IV(A) + CMP-3-deoxy-D-manno-octulosonate <=> Di[3-deoxy-D-manno-octulosonyl]-lipid IV(A) + CMP (R06285, EC 2.4.99.13). Catalysed by 3-deoxy-D-manno-octulosonic-acid transferase: waaA.

This pathway is Lipopolysaccharide biosynthesis - Thalassoglobus polymorphus.
KEGG pathway tpol00540
Class: Metabolism > Glycan biosynthesis and metabolism
